A KEGG organism pathway
Organism: Chlorocebus sabaeus (green monkey) (Eukaryotes > Animals > Mammals > Primates)
The steps and any description are KEGG's general ones. This genome's genes are matched to them by orthology.

## Interactions and regulation (reference wiring, genes placed by orthology)
* ADIPOQ acts indirectly on SLC2A4.
* INS activates INSR.
* INSR activates IRS1 and IRS1/IRS2/IRS4.
* INSR acts indirectly on MAPK1/MAPK3.
* IRS1/IRS2/IRS4 activates PIK3CA group (PIK3CA, PIK3CD, PIK3CB, PIK3R1, PIK3R3, PIK3R2).
* PIK3CA group acts indirectly on SLC2A4, MTOR and PRKCZ.
* PRKCZ inhibits IRS1/IRS2/IRS4 by phosphorylation.
* MTOR inhibits IRS1/IRS2/IRS4 by phosphorylation.
* IRS1 activates PIK3CA group.
* MAPK1/MAPK3 acts indirectly on IRS1/IRS2/IRS4.
* SOCS1 group (SOCS1, SOCS2, SOCS3, SOCS4) inhibits IRS1/IRS2/IRS4 and INSR.
* IKBKB inhibits IRS1/IRS2/IRS4 by phosphorylation.
* IKBKB is linked to Fatty acid (relation type not given).
* MAPK8/MAPK10/MAPK9 inhibits IRS1/IRS2/IRS4 by phosphorylation.
* MAPK8/MAPK10/MAPK9 is linked to Fatty acid (relation type not given).
* PRKCE/PRKCD inhibits IRS1/IRS2/IRS4 by phosphorylation.
* PRKCE/PRKCD is linked to D-Glucose (relation type not given).
* PDX1 induces expression of INS.
* ABCC8 is linked to ATP (relation type not given).
* ABCC8 acts indirectly on CACNA1A group (CACNA1A, CACNA1B, CACNA1C, CACNA1D, CACNA1E, CACNA1G).
* CACNA1A group is linked to INS via Calcium cation.
* KCNJ11 is linked to ATP and Potassium cation (relation type not given).
* KCNJ11 acts indirectly on CACNA1A group.
* MAFA induces expression of INS.
* SLC2A2 is linked to D-Glucose (relation type not given).
* HK1 group (HK1, HKDC1, HK2, HK3, GCK) is linked to D-Glucose (relation type not given).
* HK1 group acts indirectly on PKM/PKLR/103217002 [PK].
* PKM/PKLR/103217002 [PK] is linked to Pyruvate (relation type not given).

## Genes
* HK1 (103216074): hexokinase 1 [K00844; EC 2.7.1.1]
* HKDC1 (103216076): hexokinase domain containing 1 [K00844; EC 2.7.1.1]
* HK2 (103220012): hexokinase 2 [K00844; EC 2.7.1.1]
* HK3 (103245036): hexokinase 3 [K00844; EC 2.7.1.1]
* 103217002: pyruvate kinase PKM [K00873; EC 2.7.1.40]
* PKM (103246072): pyruvate kinase, muscle [K00873; EC 2.7.1.40]
* PIK3CA (103221212): phosphatidylinositol-4,5-bisphosphate 3-kinase catalytic subunit alpha [K00922; EC 2.7.1.153]
* PIK3CD (103225637): phosphatidylinositol-4,5-bisphosphate 3-kinase catalytic subunit delta [K00922; EC 2.7.1.153]
* PIK3CB (103241599): phosphatidylinositol-4,5-bisphosphate 3-kinase catalytic subunit beta [K00922; EC 2.7.1.153]
* PIK3R1 (103222594): phosphoinositide-3-kinase regulatory subunit 1 [K02649]
* PIK3R3 (103224900): phosphoinositide-3-kinase regulatory subunit 3 [K02649]
* PIK3R2 (103234391): phosphoinositide-3-kinase regulatory subunit 2 [K02649]
* CACNA1A (103234371): calcium voltage-gated channel subunit alpha1 [K04344]
* MAPK1 (103222941): mitogen-activated protein kinase 1 [K04371; EC 2.7.11.24]
* MAPK3 (103230532): mitogen-activated protein kinase 3 [K04371; EC 2.7.11.24]
* MAPK8 (103215844): mitogen-activated protein kinase 8 [K04440; EC 2.7.11.24]
* MAPK10 (103235918): mitogen-activated protein kinase 10 [K04440; EC 2.7.11.24]
* MAPK9 (103245120): mitogen-activated protein kinase 9 [K04440; EC 2.7.11.24]
* INS (103239029): insulin [K04526]
* INSR (103234346): insulin receptor [K04527; EC 2.7.10.1]
* SOCS1 (103228298): suppressor of cytokine signaling 1 [K04694]
* SOCS2 (103238870): suppressor of cytokine signaling 2 [K04695]
* SOCS3 (103243658): suppressor of cytokine signaling 3 [K04696]
* SOCS4 (103229025): suppressor of cytokine signaling 4 [K04697]
* CACNA1B (103239541): calcium voltage-gated channel subunit alpha1 [K04849]
* CACNA1C (103218385): calcium voltage-gated channel subunit alpha1 [K04850]
* CACNA1D (103227762): calcium voltage-gated channel subunit alpha1 [K04851]
* CACNA1E (103230478): calcium voltage-gated channel subunit alpha1 E [K04852]
* CACNA1G (103242929): calcium voltage-gated channel subunit alpha1 G [K04854]
* KCNJ11 (103239552): potassium voltage-gated channel subfamily J member 11 [K05004]
* ABCC8 (103239480): ATP binding cassette subfamily [K05032]
* PRKCD (103227755): protein kinase C delta [K06068; EC 2.7.11.13]
* IRS2 (103214788): insulin receptor substrate 2 [K07187]
* SLC2A4 (103242286): solute carrier family 2 member 4 [K07191]
* MTOR (103225615): mechanistic target of rapamycin [K07203; EC 2.7.11.1]
* IKBKB (103215686): inhibitor of nuclear factor kappa [K07209; EC 2.7.11.10]
* ADIPOQ (103241875): adiponectin, C1Q and collagen domain containing [K07296]
* SLC2A2 (103221255): solute carrier family 2 member 2 [K07593]
* PDX1 (103249066): pancreatic and duodenal homeobox 1 [K07594]
* MAFA (103237565): MAF bZIP transcription factor A [K07595]
* PKLR (103223883): pyruvate kinase, liver and RBC [K12406; EC 2.7.1.40]
* GCK (103226145): glucokinase [K12407; EC 2.7.1.2]
* IRS1 (103217981): insulin receptor substrate 1 [K16172]
* IRS4 (103232472): insulin receptor substrate 4 [K17446]
* PRKCE (103220351): protein kinase [K18050; EC 2.7.11.13]
* PRKCZ (103225772): protein kinase [K18952; EC 2.7.11.13]

The pathway described above: Type II diabetes mellitus - Chlorocebus sabaeus (green monkey)
KEGG pathway csab04930
Class: Human Diseases > Endocrine and metabolic disease

Insulin resistance is strongly associated with type II diabetes. "Diabetogenic" factors including FFA, TNFalpha and cellular stress induce insulin resistance through inhibition of IRS1 functions. Serine/threonine phosphorylation, interaction with SOCS, regulation of the expression, modification of the cellular localization, and degradation represent the molecular mechanisms stimulated by them. Various kinases (ERK, JNK, IKKbeta, PKCzeta, PKCtheta and mTOR) are involved in this process. The development of type II diabetes requires impaired beta-cell function. Chronic hyperglycemia has been shown to induce multiple defects in beta-cells. Hyperglycemia has been proposed to lead to large amounts of reactive oxygen species (ROS) in beta-cells, with subsequent damage to cellular components including PDX-1. Loss of PDX-1, a critical regulator of insulin promoter activity, has also been proposed as an important mechanism leading to beta-cell dysfunction. Although there is little doubt as to the importance of genetic factors in type II diabetes, genetic analysis is difficult due to complex interaction among multiple susceptibility genes and between genetic and environmental factors. Genetic studies have therefore given very diverse results. Kir6.2 and IRS are two of the candidate genes. It is known that Kir6.2 and IRS play central roles in insulin secretion and insulin signal transmission, respectively.
